Organism: Mus musculus (translated from human by orthology)
Evidence: text mining, prediction, high-throughput screens or automatic expansion of pathway diagrams; not curated as such by hand

Text-mined or predicted regulation:
- Transcription factors without a cited paper, each regulates transcription of [this gene product]: Cebpa, Ctcf, E2f4, Egr1, Ets1, Fos, Hnf4a, Sox2, Stat1, Tfap2c [PAZAR, DoRothEA confidence D]; E2f1, Myc [ENCODE-proximal]

Target: Fam217b
Identifier: A2AJW5